Organism: Tarenaya hassleriana
Source: MapMan bin assignment (PLAZA 5.0)

Protein (4):
THA.LOC104823264 THA.LOC104816253 THA.LOC104799441 THA.LOC104810773

Tethering protein (4):
THA.LOC104816417, THA.LOC104824767, THA.LOC104809535, THA.LOC104811425

MapMan bin: Lipid metabolism > lipid trafficking > endoplasmic reticulum-plasma membrane lipid transfer
Identifier: 5.8.1
Parent bin: Lipid metabolism > lipid trafficking
Child terms with annotated genes: Lipid metabolism > lipid trafficking > endoplasmic reticulum-plasma membrane lipid transfer > lipid transfer protein (ORP3a) (4); Lipid metabolism > lipid trafficking > endoplasmic reticulum-plasma membrane lipid transfer > endoplasmic reticulum-plasma membrane tethering protein (SYTa/b/c) (4)
